One subsystem of EMBL GEMs Helicobacter saguini MIT 97 6194, a genome-scale metabolic model of Helicobacter saguini MIT 97 6194: 12 reactions and 10 genes.
The model file names no subsystems; reactions are grouped by the subsystem or pathway that their identifiers have in BiGG, VMH, KEGG or MetaCyc, so a group may be only a fragment of its pathway.

1. Alanyl aminopeptidase (cys-gly), EC 3.4.13.18
   Cys-Gly + H2O -> L-Cysteine + Glycine  (cytosol)
   Genes: WP_052062485.1 or WP_052062709.1

2. Cysteine synthase  Thiosulfate, EC 2.5.1.47, 2.5.1.49, 4.2.99.8
   O-Acetyl-L-serine + Reduced thioredoxin + Thiosulfate <-> Acetate + L-Cysteine + H+ + Sulfite + Oxidized thioredoxin  (cytosol)
   Genes: WP_034573292.1

3. Cysteine Desulfhydrase, EC 4.4.1.8
   L-Cysteine + H2O -> Hydrogen sulfide + Ammonium + Pyruvate  (cytosol)
   Genes: WP_034574086.1

4. Cysteine synthase, EC 2.5.1.65
   O-Acetyl-L-serine + Hydrogen sulfide -> Acetate + L-Cysteine + H+  (cytosol)
   Genes: WP_034573292.1 or WP_034573499.1

5. Cysteine synthase, EC 2.5.1.47, 2.5.1.65
   O-Acetyl-L-serine + Hydrogen sulfide -> Acetate + L-Cysteine  (cytosol)
   Genes: WP_034573292.1

6. Sulfite reductase  NADPH2, EC 1.8.1.2
   5 H+ + 3 NADPH + Sulfite -> 3 H2O + Hydrogen sulfide + 3 NADP+  (cytosol)

7. Sulfate adenyltransferase, EC 2.7.7.4
   ATP + GTP + H2O + Sulfate -> Adenosine 5'-phosphosulfate + GDP + Phosphate + Diphosphate  (cytosol)
   Genes: WP_034570428.1

8. Adenylyl-sulfate kinase, EC 2.7.1.25
   Adenosine 5'-phosphosulfate + ATP -> ADP + H+ + 3'-Phosphoadenylyl sulfate  (cytosol)
   Genes: WP_034572553.1

9. Phosphoadenylyl-sulfate reductase (thioredoxin), EC 1.8.4.8
   3'-Phosphoadenylyl sulfate + Reduced thioredoxin -> 2 H+ + Adenosine 3',5'-bisphosphate + Sulfite + Oxidized thioredoxin  (cytosol)

10. 3',5'-bisphosphate nucleotidase, EC 3.1.3.7
   H2O + Adenosine 3',5'-bisphosphate -> AMP + Phosphate  (cytosol)
   Genes: WP_081948332.1

11. Serine O-acetyltransferase, EC 2.3.1.30
   Acetyl-CoA + L-Serine <-> O-Acetyl-L-serine + CoA  (cytosol)
   Genes: WP_052062432.1

12. O-acetyl-L-serine sulfhydrylase, EC 2.5.1.47
   O-Acetyl-L-serine + Thiosulfate -> Acetate + S-Sulfo-L-cysteine  (cytosol)
   Genes: WP_034573292.1 or WP_052062561.1

Genes: WP_034572553.1, WP_034573292.1, WP_052062485.1, WP_052062709.1, WP_081948332.1, WP_034574086.1, WP_034573499.1, WP_034570428.1, WP_052062432.1, WP_052062561.1

Subsystem: Cysteine Metabolism